# Glyoxylate and dicarboxylate metabolism - Reinekea forsetii
KEGG pathway rfo00630
Organism: Reinekea forsetii (Prokaryotes > Bacteria > other Gammaproteobacteria > Reinekea)
Derived from the reference map by orthology, which does not show that the pathway is active here.
Class: Metabolism > Carbohydrate metabolism

## Glyoxylate cycle (module M00012, partly present)
(1) Acetyl-CoA + Oxaloacetate <=> Citrate. Citrate + CoA <=> Acetyl-CoA + H2O + Oxaloacetate (R00351, EC 2.3.3.1). Catalysed by citrate synthase: REIFOR_01559.
(2) Citrate <=> cis-Aconitate. Citrate <=> cis-Aconitate + H2O (R01325, EC 4.2.1.3). Catalysed by aconitate hydratase 2 / 2-methylisocitrate dehydratase: REIFOR_02100.
(3) cis-Aconitate <=> Isocitrate. Isocitrate <=> cis-Aconitate + H2O (R01900, EC 4.2.1.3). Catalysed by aconitate hydratase 2 / 2-methylisocitrate dehydratase: REIFOR_02100.
(4) Isocitrate => Glyoxylate. Isocitrate <=> Succinate + Glyoxylate (R00479, EC 4.1.3.1). Catalysed by isocitrate/methylisocitrate lyase: REIFOR_01757.
(5) Acetyl-CoA + Glyoxylate <=> (S)-Malate. (S)-Malate + CoA <=> Acetyl-CoA + H2O + Glyoxylate (R00472, EC 2.3.3.9). Catalysed by malate synthase: REIFOR_01341, REIFOR_01755.
(6) (S)-Malate <=> Oxaloacetate. Reaction R00342. No gene is listed for this step.

## Further reactions
* Acetyl-CoA => Acetoacetyl-CoA. 2 Acetyl-CoA <=> CoA + Acetoacetyl-CoA (R00238, EC 2.3.1.9). Catalysed by acetyl-CoA C-acetyltransferase: REIFOR_01502.
* 2-Phosphoglycolate => Glycolate. 2-Phosphoglycolate + H2O <=> Glycolate + Orthophosphate (R01334, EC 3.1.3.18). Catalysed by phosphoglycolate phosphatase: REIFOR_00424, REIFOR_00689, REIFOR_02750.
* Glycine => L-Serine. 5,10-Methylenetetrahydrofolate + Glycine + H2O <=> Tetrahydrofolate + L-Serine (R00945, EC 2.1.2.1). Catalysed by glycine hydroxymethyltransferase: REIFOR_00396.
* Hydroxypyruvate => D-Glycerate. D-Glycerate + NAD+ <=> Hydroxypyruvate + NADH + H+ (R01388, EC 1.1.1.29, 1.1.1.81). Catalysed by glycerate dehydrogenase: REIFOR_01355; glyoxylate/hydroxypyruvate reductase: REIFOR_02446.
* Hydroxypyruvate => D-Glycerate. D-Glycerate + NADP+ <=> Hydroxypyruvate + NADPH + H+ (R01392, EC 1.1.1.79, 1.1.1.81). Catalysed by glyoxylate/hydroxypyruvate reductase: REIFOR_02446.
* D-Glycerate => 3-Phospho-D-glycerate. ATP + D-Glycerate <=> ADP + 3-Phospho-D-glycerate (R01514, EC 2.7.1.31). Catalysed by D-glycerate 3-kinase: REIFOR_01146.
* Glycine => Ammonia. Glycine + Tetrahydrofolate + NAD+ <=> 5,10-Methylenetetrahydrofolate + Ammonia + CO2 + NADH + H+ (R01221, EC 1.4.1.27). Catalysed by glycine cleavage system P protein (glycine dehydrogenase): REIFOR_02106; dihydrolipoyl dehydrogenase: REIFOR_01566, REIFOR_01880; glycine cleavage system T protein (aminomethyltransferase): REIFOR_02104; glycine cleavage system H protein: REIFOR_02105.
* Glycolate <=> Glyoxylate. Glycolate + NADP+ <=> Glyoxylate + NADPH + H+ (R00465, EC 1.1.1.79). Catalysed by glyoxylate/hydroxypyruvate reductase: REIFOR_02446.
* Glycolate <=> Glyoxylate. Glycolate + NAD+ <=> Glyoxylate + NADH + H+ (R00717, EC 1.1.1.29). Catalysed by glycerate dehydrogenase: REIFOR_01355.
* L-Glutamate => L-Glutamine. ATP + L-Glutamate + Ammonia <=> ADP + Orthophosphate + L-Glutamine (R00253, EC 6.3.1.2). Catalysed by glutamine synthetase: REIFOR_00885, REIFOR_00605, REIFOR_00607, glnN (REIFOR_02309).
* Acetate => Acetyl-CoA. ATP + Acetate + CoA <=> AMP + Diphosphate + Acetyl-CoA (R00235, EC 6.2.1.1). Catalysed by acetyl-CoA synthetase: REIFOR_03205.
* 4-Hydroxy-2-oxoglutarate <=> Pyruvate + Glyoxylate (R00470, EC 4.1.3.42). Catalysed by 2-dehydro-3-deoxyphosphogluconate aldolase / (4S)-4-hydroxy-2-oxoglutarate aldolase: REIFOR_02276.
* N-Formylderivatives => Formate. Formamide + H2O <=> Formate + Ammonia (R00524, EC 3.5.1.49). Catalysed by formamidase: amiF (REIFOR_00281).
* N-Formylderivatives => Formate. 10-Formyltetrahydrofolate + H2O <=> Formate + Tetrahydrofolate (R00944, EC 3.5.1.10). Catalysed by formyltetrahydrofolate deformylase: REIFOR_02627.
* meso-Tartaric acid <=> 2-Hydroxy-3-oxosuccinate. meso-Tartaric acid + NAD+ <=> 2-Hydroxy-3-oxosuccinate + NADH + H+ (R02545, EC 1.1.1.93). Catalysed by tartrate dehydrogenase/decarboxylase / D-malate dehydrogenase: REIFOR_01311.
* (R,R)-Tartaric acid <=> 2-Hydroxy-3-oxosuccinate. (R,R)-Tartaric acid + NAD+ <=> 2-Hydroxy-3-oxosuccinate + NADH + H+ (R06180, EC 1.1.1.93). Catalysed by tartrate dehydrogenase/decarboxylase / D-malate dehydrogenase: REIFOR_01311.

## Modules complete in this genome
* Glycine cleavage system (M00621)
